superpathway of anthocyanin biosynthesis (from pelargonidin 3-O-glucoside)

Organism: Arabidopsis thaliana Ler
Source: LerCyc enzyme list, placed on PMN pathways by enzyme name (computationally predicted pathway/genome database)

Identifier: PWY-5312
Pathway class: Anthocyanin Biosynthesis
Sub-pathways: salvianin biosynthesis
Expected taxonomic range: Spermatophyta
Expected taxonomic range: Magnoliopsida
References: PMID 11809447, 10066805, 10845463, 12481098, 15842621, 15165190, 11905966, 751641, 11598135

Summary (from the reference record of this pathway):
General background: The superpathway of anthocyanin biosynthesis that originates from pelargonidin 3-O-glucoside comprises the formation of compounds such as salvianin, anthocyanidin sophoroside and pelargondin conjugates. Those anthocyanins contribute to the wide variation of flower colors in various species being likewise attractive for pollinating insects and floriculturists. Salvianin, the predominant anthocyanin causing the scarlet flower coloration of Salvia splendens has two malonyl groups linked to the 4" and 6"-hydroxyl groups of the 5-glucosyl moiety [PMID 11809447]. Its biosynthesis represents a species-specific variety of the decoration of pelargonin that involves glucosylation and aromatic and aliphatic acylation to increase stability, solubility and color variation of the chromophoric anthocyanins [PMID 10066805] [PMID 10845463]. Anthocyanins are produced in two distinguished sets of reactions, the first one (early-stage) leading to the first stable anthocyanidin, i.e. anthocyanidin-3-O-glucosides and the second one (late-stage) comprising further modification of those compounds such as glycosylation, acylation and methylation. These late-stage reactions are concerned with fine adjustment for a variety of floral color which is diverse and less understood than the steps involved in the early-stage reactions [PMID 10066805] [PMID 10845463]. The decoration of pelargonidin is typical for a variety of plants such as Perilla frutescens, Verbena hybrida, Silene dioica [PMID 10066805] and Dahlia variabilis [PMID 12481098]. Many of the above mentioned plants are characterized by anthocyanins that are intermediately 5-O-glucosylated. Antocyanidins often occur as sophoroside, i.e. a diglucoside that consists of glucose attached to the 2''-O-position of the 3-O-glucose moiety of anthocyanidins. The anthocyanidin that confers the bright blue color to Ipomoea nil (a member of the Convolvulacea) is a sophoroside that forms a complex with several caffeoyl residues, known as Wedding Bells Anthocyanin (HBA). Reddish-brown flowers of dusky mutants of Ipomoea nil contain Heavenly Blue Antocyanin (WBA) representing the most favorite flower hue for Japanese floriculturists [PMID 15842621]. About the pathways: Salvianin Pelargonidin 3-O-β-D-glucoside represents the starting compound that is stepwise converted into bisdemalonylsalvianin, the precursor for the aliphatic acylation with malonyl-CoA. Those reactions involve 5-O-glucosylation [PMID 10066805] and 3-aromatic acylation with caffeic acid [PMID 10845463] which may proceed via two parallel pathway branches. Bisdemalonylsalvianin is further malonylated twice on its 5-O-glucosidic moiety which is carried out by two different regio-specific malonyltransferases [PMID 11598135] [PMID 15165190]. Pelargonidin conjugates The 5-O-glucosylation of anthocyanidin-3-O-glucosides, catalyzed by the anthocyanin 5-O-glucosyltransferase (5-GT) does not significantly change the color of anthocyanins but is important for further modification of anthocyanin molecules [PMID 11905966] [PMID 10066805]. A significant contribution to intensification of color and color shift towards blue is accomplished by aromatic acylation with hydroxycinnamic acids of the anthocyanin molecules due to a bathochromic shift. The enzyme catalyzing this step, anthocyanin 3-O-glucoside-6"-O-acyltransferase has been characterized in Perilla frutescens [PMID 10845463]. The exact metabolic succession of aromatic acylation (C-ring 3-position, A-ring 5-position) of the anthocyanin glucosides (mono-, diglucoside) is not known and may depend on the species involved. The malonylation of anthocyanins, for instance catalyzed by the anthocyanidin 3-O-glucoside-6"-O-malonyltransferase [PMID 12481098] generally occurs under strict regiocontrol during the late stage of their biosynthesis. Other modifications of the anthocyanins involve further glycosylations catalyzed by anthocyanidin 3-O-glucoside-6"-O-rhamnosyltransferase and anthocyanidin 3-O-rutinoside-5-O-glucosyltransferase [PMID 751641]. Anthocyanin sophoroside The crucial step in the formation of anthocyanidin sophoroside as precursors for HBA and WBA in Ipomoea is catalyzed by the anthocyanidin 3-O-glucoside 2-O''-glucosyltransferase (3GGT). The enzyme adds glucose to anthocyanidin 3-glucosides at the 2''-O-position of the glucose moiety forming the corresponding sophorosides. Although the enzyme accepts all three major anthocyanidin 3-O-glucoside, anthocyanidin 3,5-diglucoside are not suitable substrates for the 3GGT [PMID 15842621].

Reactions in order:
1. UDP-α-D-glucose + pelargonidin-3-O-β-D-glucoside => pelargonidin 3-O-sophoroside + UDP + H+ (EC 2.4.1.-; RXN-8177)
   no enzyme is linked to this step in the database
[pelargonidin conjugates biosynthesis]
2. UDP-β-L-rhamnose + pelargonidin-3-O-β-D-glucoside => pelargonidin-3-O-rutinoside + UDP + H+ (EC 2.4.1.-; RXN-7830)
3. UDP-α-D-glucose + pelargonidin-3-O-rutinoside => pelargonidin-3-O-rutinoside-5-O-β-D-glucoside + UDP + H+ (EC 2.4.1.116; RXN-7832)
4. pelargonidin-3-O-β-D-glucoside + UDP-α-D-glucose => pelargonidin-3,5-di-O-β-D-glucoside + UDP (EC 2.4.1; RXN-7828)
   no enzyme is linked to this step in the database
5. pelargonidin-3-O-β-D-glucoside + malonyl-CoA => pelargonidin-3-O-(6-O-malonyl-β-D-glucoside) + coenzyme A (EC 2.3.1.171; RXN-7834)
6. pelargonidin-3-O-β-D-glucoside + (E)-caffeoyl-CoA => pelargonidin 3-O-β-D-caffeoylglucoside + pelargonidin 3-O-β-D-caffeoylglucoside + coenzyme A (EC 2.3.1; RXN-7997)
   no enzyme is linked to this step in the database
7. (E)-4-coumaroyl-CoA + pelargonidin-3-O-β-D-glucoside => pelargonidin 3-O-β-D-p-coumaroylglucoside + coenzyme A (EC 2.3.1.-; RXN-7998)
[salvianin biosynthesis]
8. UDP-α-D-glucose + pelargonidin 3-O-β-D-caffeoylglucoside => bisdemalonylsalvianin + UDP (EC 2.4.1; RXN-8140)
   no enzyme is linked to this step in the database
   follows step 6
9. pelargonidin-3,5-di-O-β-D-glucoside + (E)-caffeoyl-CoA => bisdemalonylsalvianin + coenzyme A (EC 2.3.1; RXN-8138)
   no enzyme is linked to this step in the database
   follows step 4
10. bisdemalonylsalvianin + malonyl-CoA => coenzyme A + monodemalonylsalvianin (EC 2.3.1.172; 2.3.1.172-RXN)
   enzyme: malonyl-CoA:pelargonidin-3-O-(6-caffeoyl-beta-D-glucoside)-5-O-beta-D-glucoside 6-O-malonyltransferase, encoded by GENE-AXX17_AT3G32510
   follows step 8
11. monodemalonylsalvianin + malonyl-CoA => salvianin + coenzyme A (EC 2.3.1.214; RXN-8139)
   no enzyme is linked to this step in the database

Genes (1): GENE-AXX17_AT3G32510
